Organism: Triticum aestivum
Source: MapMan bin assignment (PLAZA 5.0)

Genes assigned to this bin (3):
- LOC123167010 (adenylyltransferase and sulfurtransferase MOCS3-1)
- LOC123162177 (adenylyltransferase and sulfurtransferase MOCS3-1)
- LOC123151932 (adenylyltransferase and sulfurtransferase MOCS3-1)

MapMan bin: Coenzyme metabolism > molybdenum cofactor biosynthesis > molybdopterin biosynthesis > sulphurylase (CNX5)
Identifier: 7.1.2.1
Parent bin: Coenzyme metabolism > molybdenum cofactor biosynthesis > molybdopterin biosynthesis
